Polyunsaturated fatty acid biosynthesis in Pongo abelii

Class: Lipid metabolism. Proteins placed by automatic annotation (unreviewed entries).

Member: very-long-chain 3-oxoacyl-CoA synthase (EC 2.3.1.199). Genes: ELOVL3 (H2NBE7), ELOVL2 (H2PHX6)
  a very-long-chain acyl-CoA + malonyl-CoA + H(+) = a very-long-chain 3-oxoacyl-CoA + CO2 + CoA [RHEA:32727]
Member: very-long-chain 3-oxoacyl-CoA synthase (EC 2.3.1.199). Genes: ELOVL5 (H2PJE0)
  a very-long-chain acyl-CoA + malonyl-CoA + H(+) = a very-long-chain 3-oxoacyl-CoA + CO2 + CoA [RHEA:32727]
  (5Z,8Z,11Z,14Z)-eicosatetraenoyl-CoA + malonyl-CoA + H(+) = (7Z,10Z,13Z,16Z)-3-oxodocosatetraenoyl-CoA + CO2 + CoA [RHEA:36475]
  (9Z)-octadecenoyl-CoA + malonyl-CoA + H(+) = 3-oxo-(11Z)-eicosenoyl-CoA + CO2 + CoA [RHEA:36511]
  (9Z,12Z,15Z)-octadecatrienoyl-CoA + malonyl-CoA + H(+) = (11Z,14Z,17Z)-3-oxoeicosatrienoyl-CoA + CO2 + CoA [RHEA:36523]
  (9Z,12Z)-octadecadienoyl-CoA + malonyl-CoA + H(+) = (11Z,14Z)-3-oxoicosa-11,14-dienoyl-CoA + CO2 + CoA [RHEA:36503]
  (9Z)-hexadecenoyl-CoA + malonyl-CoA + H(+) = 3-oxo-(11Z)-octadecenoyl-CoA + CO2 + CoA [RHEA:39675]
  (11Z)-octadecenoyl-CoA + malonyl-CoA + H(+) = 3-oxo-(13Z)-eicosenoyl-CoA + CO2 + CoA [RHEA:39679]
  (6Z,9Z,12Z)-octadecatrienoyl-CoA + malonyl-CoA + H(+) = 3-oxo-(8Z,11Z,14Z)-eicosatrienoyl-CoA + CO2 + CoA [RHEA:35379]
  (6Z,9Z,12Z,15Z)-octadecatetraenoyl-CoA + malonyl-CoA + H(+) = 3-oxo-(8Z,11Z,14Z,17Z)-eicosatetraenoyl-CoA + CO2 + CoA [RHEA:35391]
Member: acyl-CoA (8-3)-desaturase (EC 1.14.19.44). Genes: FADS1 (H2ND71)
  (8Z,11Z,14Z,17Z)-eicosatetraenoyl-CoA + 2 Fe(II)-[cytochrome b5] + O2 + 2 H(+) = (5Z,8Z,11Z,14Z,17Z)-eicosapentaenoyl-CoA + 2 Fe(III)-[cytochrome b5] + 2 H2O [RHEA:46420]
  (8Z,11Z,14Z)-eicosatrienoyl-CoA + 2 Fe(II)-[cytochrome b5] + O2 + 2 H(+) = (5Z,8Z,11Z,14Z)-eicosatetraenoyl-CoA + 2 Fe(III)-[cytochrome b5] + 2 H2O [RHEA:46424]
  (11E)-octadecenoyl-CoA + 2 Fe(II)-[cytochrome b5] + O2 + 2 H(+) = (5Z,11E)-octadecadienoyl-CoA + 2 Fe(III)-[cytochrome b5] + 2 H2O [RHEA:46060]
Member: acyl-CoA 6-desaturase (EC 1.14.19.3). Genes: FADS2 (A0A8I5TZB8)
  (9Z,12Z,15Z)-octadecatrienoyl-CoA + 2 Fe(II)-[cytochrome b5] + O2 + 2 H(+) = (6Z,9Z,12Z,15Z)-octadecatetraenoyl-CoA + 2 Fe(III)-[cytochrome b5] + 2 H2O [RHEA:47144]
  (9Z,12Z)-octadecadienoyl-CoA + 2 Fe(II)-[cytochrome b5] + O2 + 2 H(+) = (6Z,9Z,12Z)-octadecatrienoyl-CoA + 2 Fe(III)-[cytochrome b5] + 2 H2O [RHEA:47140]
  (11Z,14Z,17Z)-eicosatrienoyl-CoA + 2 Fe(II)-[cytochrome b5] + O2 + 2 H(+) = (8Z,11Z,14Z,17Z)-eicosatetraenoyl-CoA + 2 Fe(III)-[cytochrome b5] + 2 H2O [RHEA:39571]
  (9Z,12Z,15Z,18Z,21Z)-tetracosapentaenoyl-CoA + 2 Fe(II)-[cytochrome b5] + O2 + 2 H(+) = (6Z,9Z,12Z,15Z,18Z,21Z)-tetracosahexaenoyl-CoA + 2 Fe(III)-[cytochrome b5] + 2 H2O [RHEA:36999]
  (11E)-octadecenoyl-CoA + 2 Fe(II)-[cytochrome b5] + O2 + 2 H(+) = (6Z,11E)-octadecadienoyl-CoA + 2 Fe(III)-[cytochrome b5] + 2 H2O [RHEA:46064]
  (11Z,14Z)-eicosadienoyl-CoA + 2 Fe(II)-[cytochrome b5] + O2 + 2 H(+) = (8Z,11Z,14Z)-eicosatrienoyl-CoA + 2 Fe(III)-[cytochrome b5] + 2 H2O [RHEA:39567]
Other members. Genes: FADS3 (H2ND70)
